Organism: Amycolatopsis suaedae. Proteins placed by automatic annotation (unreviewed entries).

Other members. Genes: EWH70_13505 (A0A4Q7J8U9)

Pathway: protein glycosylation (protein modification) in Amycolatopsis suaedae.
